# Aco001600 targets (part 2 of 3)

Organism: Ananas comosus
Source: PlantRegMap
Method: promoter scan with the factor's binding motif, no further support

Genes with the motif in their promoter, continued:
Aco010251, Aco006430, Aco019847, Aco009434, Aco023042, Aco003473, Aco002028, Aco020214, Aco002953, Aco029370, Aco015393, Aco012440, Aco030668, Aco024753, Aco007234, Aco014955, Aco024995, Aco013417, Aco024398, Aco000281, Aco006797, Aco021129, Aco025799, Aco018345, Aco001382,
Aco002265, Aco027067, Aco019116, Aco016585, Aco026232, Aco000076, Aco020672, Aco010289, Aco001503, Aco024989, Aco005799, Aco007699, Aco010934, Aco028871, Aco018327, Aco005447, Aco016691, Aco005201, Aco011688, Aco017810, Aco002887, Aco003922, Aco013155, Aco009404, Aco011114,
Aco008636, Aco021576, Aco007066, Aco019342, Aco001136, Aco001836, Aco016776, Aco014748, Aco027040, Aco031213, Aco011686, Aco029463, Aco017137, Aco021118, Aco021909, Aco006082, Aco029382, Aco007766, Aco025911, Aco010276, Aco007161, Aco001154, Aco020101, Aco007639, Aco030654,
Aco025523, Aco030809, Aco026521, Aco011972, Aco018975, Aco003527, Aco012303, Aco018046, Aco011462, Aco025808, Aco001830, Aco010301, Aco003600, Aco005950, Aco007876, Aco014946, Aco000414, Aco011350, Aco001677, Aco018577, Aco003729, Aco005090, Aco010515, Aco019036, Aco008030,
Aco010762, Aco030527, Aco028536, Aco018385, Aco031807, Aco016055, Aco008672, Aco031413, Aco014088, Aco010829, Aco009080, Aco017243, Aco000381, Aco025533, Aco006949, Aco018879, Aco016151, Aco011808, Aco000430, Aco000708, Aco022001, Aco012876, Aco006438, Aco011026, Aco001552,
Aco016521, Aco012396, Aco010154, Aco024878, Aco013060, Aco006772, Aco017997, Aco000967, Aco031825, Aco008210, Aco015544, Aco027346, Aco029698, Aco007667, Aco028341, Aco026838, Aco008930, Aco007847, Aco016999, Aco013891, Aco023211, Aco016920, Aco020363, Aco010887, Aco016351,
Aco011322, Aco005465, Aco013219, Aco016089, Aco002301, Aco013273, Aco018432, Aco008592, Aco006852, Aco021210, Aco006942, Aco025174, Aco007200, Aco000509, Aco000284, Aco010288, Aco017708, Aco011029, Aco004456, Aco031532, Aco016025, Aco001515, Aco026101, Aco015601, Aco002071,
Aco022206, Aco031822, Aco008251, Aco020485, Aco028329, Aco022563, Aco004807, Aco011443, Aco027114, Aco000775, Aco005322, Aco011285, Aco015162, Aco006329, Aco017042, Aco004044, Aco018829, Aco017515, Aco029151, Aco023328, Aco018548, Aco025473, Aco020535, Aco005174, Aco013868,
Aco023703, Aco016612, Aco025085, Aco024687, Aco016277, Aco031843, Aco012410, Aco026881, Aco011536, Aco023363, Aco016963, Aco014637, Aco015895, Aco011362, Aco017745, Aco000457, Aco026432, Aco000168, Aco020404, Aco018478, Aco012282, Aco014607, Aco017571, Aco012839, Aco016064,
Aco000230, Aco022675, Aco017460, Aco006371, Aco000700, Aco003954, Aco013266, Aco017969, Aco002713, Aco019546, Aco008248, Aco004005, Aco014288, Aco009808, Aco027694, Aco012287, Aco013391, Aco019775, Aco017993, Aco015131, Aco025419, Aco007367, Aco007277, Aco015833, Aco010544,
Aco019821, Aco012802, Aco003171, Aco012943, Aco012247, Aco001329, Aco000090, Aco022519, Aco029197, Aco018954, Aco009879, Aco019026, Aco002491, Aco004381, Aco017979, Aco029937, Aco001064, Aco004464, Aco001020, Aco006027, Aco018118, Aco004269, Aco027959, Aco000256, Aco026531,
Aco019720, Aco009996, Aco009330, Aco011070, Aco004419, Aco016421, Aco009021, Aco007976, Aco018415, Aco029767, Aco006189, Aco002138, Aco014243, Aco031261, Aco011874, Aco012251, Aco010253, Aco024486, Aco011555, Aco001404, Aco012362, Aco015816, Aco001037, Aco006242, Aco007235,
Aco011180, Aco026161, Aco011900, Aco006413, Aco004255, Aco014357, Aco020779, Aco010412, Aco003767, Aco006590, Aco013985, Aco013947, Aco015058, Aco026805, Aco016027, Aco030851, Aco007557, Aco011245, Aco001779, Aco029692, Aco024495, Aco011814, Aco024340, Aco021378, Aco018184,
Aco005375, Aco007262, Aco000373, Aco025252, Aco019542, Aco006633, Aco004891, Aco003732, Aco015932, Aco008577, Aco005212, Aco025090, Aco019685, Aco029156, Aco017898, Aco002355, Aco006709, Aco005312, Aco017768, Aco010318, Aco003753, Aco009627, Aco007509, Aco007189, Aco015989,
Aco004532, Aco017822, Aco011882, Aco010305, Aco029962, Aco021165, Aco004349, Aco012913, Aco016353, Aco000291, Aco004273, Aco013097, Aco025334, Aco008291, Aco027891, Aco028020, Aco014168, Aco002100, Aco027674, Aco004782, Aco000089, Aco013972, Aco015740, Aco012821, Aco020413,
Aco005438, Aco008247, Aco019255, Aco013586, Aco022303, Aco020100, Aco028336, Aco027508, Aco002269, Aco020658, Aco023348, Aco005664, Aco013607, Aco007083, Aco000218, Aco006389, Aco009011, Aco017186, Aco023116, Aco016516, Aco027648, Aco023493, Aco017977, Aco000607, Aco023183,
Aco009201, Aco004270, Aco020087, Aco009961, Aco022664, Aco022558, Aco007263, Aco001640, Aco003747, Aco005365, Aco004162, Aco007680, Aco023834, Aco030021, Aco030875, Aco020272, Aco015782, Aco009914, Aco007546, Aco018564, Aco000334, Aco019477, Aco011475, Aco029700, Aco002750,
Aco023196, Aco018456, Aco011008, Aco015923, Aco008708, Aco016198, Aco015796, Aco001968, Aco015146, Aco027205, Aco021405, Aco007212, Aco015374, Aco018435, Aco009591, Aco002898, Aco024808, Aco023864, Aco017593, Aco012502, Aco023111, Aco004529, Aco021309, Aco000995, Aco029147,
Aco019290, Aco028295, Aco003688, Aco020789, Aco019943, Aco010332, Aco014287, Aco003033, Aco006164, Aco005373, Aco001178, Aco014232, Aco024287, Aco017830, Aco003446, Aco014630, Aco021596, Aco024743, Aco004164, Aco028299, Aco013321, Aco023175, Aco009112, Aco021302, Aco027396,
Aco018064, Aco003104, Aco016282, Aco020303, Aco009421, Aco013874, Aco012110, Aco012146, Aco015677, Aco007484, Aco016611, Aco014622, Aco000412, Aco000655, Aco030898, Aco020879, Aco016380, Aco003084, Aco015361, Aco031094, Aco005248, Aco009632, Aco024679, Aco000123, Aco023945,
Aco030392, Aco009441, Aco007655, Aco018017, Aco011665, Aco000194, Aco012725, Aco014982, Aco006079, Aco026643, Aco019790, Aco021534, Aco012874, Aco026070, Aco015182, Aco004704, Aco026309, Aco003919, Aco009040, Aco011213, Aco010964, Aco014191, Aco012377, Aco011050, Aco017132,
Aco011721, Aco003258, Aco002675, Aco010139, Aco002592, Aco011086, Aco019635, Aco017958, Aco027558, Aco029558, Aco014550, Aco019112, Aco021135, Aco017488, Aco004541, Aco002738, Aco002921, Aco000651, Aco010516, Aco001355, Aco010526, Aco014340, Aco010242, Aco004584, Aco021709,
Aco006404, Aco004200, Aco019324, Aco020411, Aco006035, Aco005788, Aco031048, Aco006491, Aco004098, Aco005839, Aco002302, Aco012068, Aco007507, Aco019347, Aco002331, Aco022509, Aco030083, Aco017679, Aco002393, Aco003405, Aco024330, Aco019335, Aco010298, Aco009645, Aco015847,
Aco002571, Aco008471, Aco014697, Aco016658, Aco012420, Aco018962, Aco010766, Aco025530, Aco015174, Aco004645, Aco018695, Aco017430, Aco017338, Aco007411, Aco015491, Aco015879, Aco017865, Aco010548, Aco021932, Aco013285, Aco014301, Aco012206, Aco018277, Aco012404, Aco027930,
Aco001672, Aco023006, Aco021318, Aco016967, Aco029394, Aco031742, Aco003367, Aco019856, Aco004211, Aco020076, Aco000106, Aco020215, Aco009613, Aco004021, Aco019796, Aco006433, Aco011098, Aco001932, Aco004843, Aco030123, Aco026839, Aco020961, Aco006512, Aco017124, Aco001673,
Aco016163, Aco015280, Aco016159, Aco014695, Aco006475, Aco015908, Aco017355, Aco012385, Aco006754, Aco010334, Aco008276, Aco000502, Aco025907, Aco009753, Aco030283, Aco004517, Aco026321, Aco007564, Aco002040, Aco015597, Aco021562, Aco005273, Aco021476, Aco015537, Aco017806,
Aco017051, Aco002412, Aco009668, Aco029619, Aco011908, Aco018157, Aco009923, Aco002328, Aco016717, Aco027103, Aco024194, Aco028782, Aco017547, Aco004190, Aco025193, Aco016267, Aco014973, Aco006269, Aco009392, Aco028580, Aco029993, Aco002216, Aco000434, Aco018242, Aco012716,
Aco014860, Aco016071, Aco015329, Aco020292, Aco022646, Aco008779, Aco014040, Aco023427, Aco004189, Aco000702, Aco023433, Aco026340, Aco001532, Aco008347, Aco000190, Aco001901, Aco028143, Aco023110, Aco017445, Aco028306, Aco008902, Aco028021, Aco013192, Aco005038, Aco001108,
Aco010848, Aco010308, Aco027299, Aco009531, Aco006886, Aco019334, Aco011417, Aco016436, Aco016899, Aco014731, Aco016847, Aco030284, Aco025123, Aco027964, Aco015125, Aco031889, Aco011967, Aco018697, Aco008739, Aco010538, Aco019626, Aco008220, Aco017336, Aco012786, Aco000901,
Aco018531, Aco027680, Aco010279, Aco007888, Aco014836, Aco009579, Aco024015, Aco014179, Aco018754, Aco015853, Aco028757, Aco013886, Aco028342, Aco018540, Aco009043, Aco013106, Aco005887, Aco012593, Aco001890, Aco026065, Aco024252, Aco005150, Aco024582, Aco011930, Aco024729,
Aco022903, Aco027238, Aco017521, Aco007839, Aco003752, Aco000075, Aco018403, Aco000994, Aco010109, Aco021558, Aco003398, Aco013487, Aco018639, Aco013084, Aco021246, Aco028327, Aco005425, Aco009260, Aco006897, Aco010442, Aco013353, Aco006985, Aco012602, Aco003768, Aco011173,
Aco021995, Aco000492, Aco011074, Aco005692, Aco014926, Aco017642, Aco013171, Aco017792, Aco016939, Aco009734, Aco023550, Aco031820, Aco018922, Aco017829, Aco031121, Aco001473, Aco008185, Aco031243, Aco015971, Aco024323, Aco018653, Aco031325, Aco003277, Aco004042, Aco018373,
Aco016583, Aco014690, Aco005111, Aco018595, Aco013453, Aco024965, Aco013422, Aco003394, Aco000402, Aco014580, Aco010636, Aco008935, Aco011190, Aco023447, Aco028556, Aco029409, Aco004554, Aco004679, Aco004866, Aco019381, Aco004869, Aco029894, Aco015564, Aco020499, Aco008046,
Aco016856, Aco016837, Aco017453, Aco025320, Aco020341, Aco001253, Aco016720, Aco018999, Aco004155, Aco017403, Aco003955, Aco018894, Aco018489, Aco029879, Aco015709, Aco020484, Aco015386, Aco013987, Aco016167, Aco009822, Aco024481, Aco029280, Aco027168, Aco005244, Aco017374,
Aco031809, Aco018382, Aco030025, Aco031892, Aco019397, Aco004033, Aco031445, Aco022543, Aco009935, Aco018862, Aco015626, Aco022738, Aco018237, Aco009048, Aco023332, Aco012100, Aco017640, Aco020588, Aco003779, Aco004954, Aco000064, Aco020693, Aco008074, Aco028280, Aco013354,
Aco012322, Aco010518, Aco000859, Aco001841, Aco003434, Aco021417, Aco004341, Aco016785, Aco025956, Aco014612, Aco004895, Aco014685, Aco031257, Aco015398, Aco021757, Aco008880, Aco026362, Aco016192, Aco004682, Aco024535, Aco011199, Aco009101, Aco004508, Aco009423, Aco020258,
Aco003126, Aco020932, Aco030526, Aco002016, Aco005943, Aco007573, Aco010943, Aco018796, Aco004197, Aco023416, Aco029996, Aco003524, Aco001478, Aco012097, Aco023612, Aco001460, Aco002202, Aco012267, Aco027432, Aco007458, Aco009740, Aco022037, Aco008572, Aco024187, Aco016626,
Aco027340, Aco031633, Aco004824, Aco019312, Aco025725, Aco017088, Aco010174, Aco021227, Aco016895, Aco029513, Aco013544, Aco003870, Aco004663, Aco017607, Aco018996, Aco013275, Aco026873, Aco005041, Aco009247, Aco010051, Aco010153, Aco001799, Aco013914, Aco005507, Aco005138,
Aco008409, Aco004806, Aco029259, Aco020616, Aco029763, Aco013232, Aco000600, Aco011517, Aco010859, Aco003840, Aco009904, Aco006085, Aco001693, Aco031152, Aco009157, Aco027980, Aco001228, Aco001078, Aco010088, Aco016412, Aco011506, Aco010723, Aco007942, Aco009646, Aco000101,
Aco027424, Aco022516, Aco004580, Aco014723, Aco008764, Aco024450, Aco020495, Aco011093, Aco007835, Aco020627, Aco019697, Aco018160, Aco005056, Aco007687, Aco003295, Aco022927, Aco028720, Aco009887, Aco008849, Aco016022, Aco004673, Aco016472, Aco012223, Aco018088, Aco010357,
Aco010337, Aco007817, Aco008330, Aco002011, Aco024022, Aco011822, Aco009867, Aco004450, Aco004864, Aco019367, Aco013926, Aco017754, Aco015040, Aco004283, Aco000633, Aco000217, Aco015415, Aco014139, Aco019050, Aco027872, Aco005471, Aco018618, Aco011851, Aco010824, Aco014629,
Aco006130, Aco031460, Aco005594, Aco008239, Aco000358, Aco001813, Aco004766, Aco018897, Aco015194, Aco030709, Aco008500, Aco028933, Aco011396, Aco020747, Aco014981, Aco009226, Aco016653, Aco004887, Aco002112, Aco013505, Aco006858, Aco019313, Aco015600, Aco004770, Aco006306,
Aco014594, Aco005682, Aco000521, Aco016265, Aco030612, Aco002642, Aco000206, Aco007162, Aco000491, Aco000339, Aco010739, Aco006103, Aco015208, Aco022446, Aco014542, Aco000942, Aco013663, Aco026211, Aco014740, Aco027466, Aco010714, Aco022885, Aco015827, Aco004797, Aco006107,
Aco021659, Aco003304, Aco000565, Aco010558, Aco008398, Aco011905, Aco008285, Aco022918, Aco022755, Aco017803, Aco004630, Aco000030, Aco017354, Aco005324, Aco011914, Aco013710, Aco011465, Aco027249, Aco004343, Aco002162, Aco017253, Aco001934, Aco021431, Aco019059, Aco004435,
Aco007201, Aco012863, Aco003759, Aco027437, Aco025563, Aco002135, Aco017328, Aco026435, Aco000677, Aco027578, Aco019230, Aco027383, Aco015916, Aco001707, Aco020979, Aco013243, Aco005093, Aco024847, Aco006452, Aco011769, Aco014447, Aco015967, Aco015614, Aco005544, Aco029618,
Aco022076, Aco008174, Aco019996, Aco011223, Aco019719, Aco006549, Aco014410, Aco010650, Aco016492, Aco011714, Aco031383, Aco012285, Aco029814, Aco001414, Aco018400, Aco016565, Aco022538, Aco029138, Aco015328, Aco008741, Aco015704, Aco016603, Aco016767, Aco015023, Aco020835,
Aco011100, Aco007044, Aco028622, Aco010121, Aco024367, Aco008076, Aco018240, Aco017956, Aco029575, Aco003203, Aco004037, Aco012113, Aco028822, Aco013610, Aco030517, Aco027725, Aco018915, Aco014314, Aco018871, Aco028084, Aco027864, Aco017546, Aco003204, Aco014351, Aco017120,
Aco010881, Aco000137, Aco031315, Aco026709, Aco023652, Aco019297, Aco001463, Aco012607, Aco012940, Aco020654, Aco014595, Aco004100, Aco003970, Aco007904, Aco010813, Aco019698, Aco001480, Aco020820, Aco015995, Aco022313, Aco010327, Aco004074, Aco003741, Aco021484, Aco013000,
Aco015622, Aco004227, Aco005823, Aco015253, Aco012490, Aco015790, Aco008821, Aco009566, Aco013556, Aco009297, Aco008525, Aco012306, Aco005079, Aco013073, Aco028387, Aco020280, Aco017449, Aco006529, Aco008352, Aco011295, Aco022500, Aco023228, Aco017380, Aco006283, Aco005885,
Aco011031, Aco025022, Aco027421, Aco000130, Aco004460, Aco011687, Aco015179, Aco011526, Aco001825, Aco021483, Aco030273, Aco011132, Aco006363, Aco031075, Aco026399, Aco022602, Aco012619, Aco015970, Aco017529, Aco011076, Aco003787, Aco014793, Aco013455, Aco028591, Aco010152,
Aco005915, Aco017265, Aco025569, Aco021450, Aco001431, Aco018352, Aco010958, Aco028328, Aco001339, Aco002691, Aco025834, Aco027490, Aco022969, Aco021748, Aco000698, Aco023866, Aco015500, Aco024286, Aco016228, Aco028399, Aco009937, Aco009602, Aco000482, Aco018904, Aco001328,
Aco003777, Aco014667, Aco011578, Aco001135, Aco015011, Aco030013, Aco014313, Aco031258, Aco015446, Aco003588, Aco006364, Aco004841, Aco016479, Aco027634, Aco002803, Aco015095, Aco014688, Aco000213, Aco001155, Aco005002, Aco002327, Aco004672, Aco014730, Aco010198, Aco025116,
Aco009492, Aco024704, Aco009350, Aco007727, Aco004662, Aco023061, Aco023409, Aco004316, Aco011493, Aco004263, Aco002911, Aco008719, Aco008772, Aco002779, Aco004958, Aco029438, Aco001821, Aco003486, Aco017836, Aco028724, Aco004233, Aco005955, Aco011925, Aco019881, Aco012704,
Aco028840, Aco019990, Aco013170, Aco004455, Aco026579, Aco008618, Aco009807, Aco011682, Aco019020, Aco016852, Aco013129, Aco012080, Aco009069, Aco009699, Aco006393, Aco003270, Aco011069, Aco015912, Aco013429, Aco013560, Aco020743, Aco018384, Aco005847, Aco000270, Aco013629,
Aco012375, Aco002572, Aco020722, Aco016422, Aco018143, Aco017693, Aco011558, Aco021627, Aco000102, Aco028478, Aco014289, Aco029567, Aco031237, Aco010315, Aco004920, Aco014350, Aco018861, Aco007692, Aco013278, Aco026630, Aco016919, Aco011641, Aco008659, Aco025814, Aco030334,
Aco006005, Aco006396, Aco004509, Aco021153, Aco019237, Aco028000, Aco006204, Aco015646, Aco000201, Aco015735, Aco021856, Aco007279, Aco015380, Aco017732, Aco008071, Aco006232, Aco001390, Aco014942, Aco014980, Aco018151, Aco003444, Aco013625, Aco018497, Aco013369, Aco010702,
Aco008516, Aco011525, Aco014916, Aco007336, Aco016515, Aco031713, Aco020027, Aco017807, Aco000985, Aco016670, Aco027641, Aco016531, Aco009073, Aco003441, Aco020504, Aco005137, Aco007305, Aco028762, Aco001486, Aco001049, Aco022707, Aco007973, Aco004482, Aco020514, Aco013237,
Aco019055, Aco015730, Aco008256, Aco016810, Aco001292, Aco004600, Aco027311, Aco031845, Aco010617, Aco029930, Aco019243, Aco019435, Aco011490, Aco002697, Aco018150, Aco018722, Aco016372, Aco006456, Aco001426, Aco031140, Aco008758, Aco017951, Aco023702, Aco007948, Aco009474,
Aco000155, Aco014059, Aco001232, Aco016961, Aco004118, Aco018181, Aco024093, Aco013661, Aco007220, Aco014706, Aco003793, Aco014682, Aco003319, Aco016824, Aco003888, Aco009933, Aco022770, Aco004392, Aco021950, Aco017429, Aco017393, Aco003996, Aco016017, Aco003630, Aco001366,
Aco000292, Aco014198, Aco029305, Aco023683, Aco005587, Aco017044, Aco022394, Aco013657, Aco004406, Aco014360, Aco001995, Aco003105, Aco021515, Aco031205, Aco006330, Aco022750, Aco029520, Aco031564, Aco014756, Aco001386, Aco023326, Aco020179, Aco028704, Aco023640, Aco000681,
Aco004459, Aco015890, Aco024221, Aco006223, Aco020865, Aco017082, Aco016006, Aco013504, Aco023853, Aco005783, Aco019799, Aco009171, Aco025794, Aco026792, Aco021965, Aco006869, Aco009062, Aco016375, Aco010496, Aco002785, Aco018213, Aco015370, Aco001578, Aco019154, Aco003809,
Aco031380, Aco004018, Aco021683, Aco010567, Aco002703, Aco019467, Aco009111, Aco001983, Aco010778, Aco024651, Aco002324, Aco004185, Aco017766, Aco030844, Aco005995, Aco001870, Aco022462, Aco011582, Aco017362, Aco019704, Aco001073, Aco020812, Aco011370, Aco017366, Aco016843,
Aco005879, Aco018733, Aco010032, Aco014104, Aco021569, Aco013667, Aco027747, Aco026079, Aco026187, Aco001317, Aco022085, Aco000884, Aco024292, Aco004555, Aco023283, Aco017348, Aco017493, Aco009113, Aco010999, Aco007720, Aco014190, Aco005047, Aco010214, Aco018872, Aco003363,
Aco004429, Aco024151, Aco021099, Aco004002, Aco027005, Aco002477, Aco026753, Aco030020, Aco031823, Aco011520, Aco025289, Aco027652, Aco009268, Aco006479, Aco010090, Aco020843, Aco014976, Aco017459, Aco022921, Aco004486, Aco010775, Aco021790, Aco021612, Aco012187, Aco031323,
Aco005727, Aco007955, Aco024064, Aco016257, Aco010233, Aco026225, Aco031280, Aco001853, Aco020509, Aco019420, Aco020513, Aco015835, Aco013566, Aco026071, Aco005338, Aco023330, Aco017726, Aco007476, Aco001520, Aco022643, Aco003641, Aco017965, Aco010625, Aco003477, Aco030915,
Aco002606, Aco006874, Aco024787, Aco003628, Aco005888, Aco018252, Aco012655, Aco005153, Aco008321, Aco025859, Aco000227, Aco017395, Aco028759, Aco029855, Aco008196, Aco016702, Aco006388, Aco004678, Aco018645, Aco005766, Aco029502, Aco005133, Aco019118, Aco019703, Aco000501,
Aco008326, Aco001833, Aco016079, Aco019205, Aco016407, Aco011833, Aco000447, Aco014998, Aco004811, Aco003046, Aco026149, Aco015157, Aco001411, Aco005183, Aco025574, Aco029450, Aco011898, Aco012778, Aco000095, Aco004702, Aco030298, Aco015719, Aco012634, Aco017277, Aco023598,
Aco021868, Aco010907, Aco027890, Aco023492, Aco005381, Aco017411, Aco001388, Aco018220, Aco024689, Aco015841, Aco007885, Aco029050, Aco022797, Aco019024, Aco028578, Aco009265, Aco023096, Aco030142, Aco020531, Aco017981, Aco026719, Aco005080, Aco011195, Aco027892, Aco013589,
Aco002543, Aco010557, Aco025262, Aco000988, Aco001603, Aco002514, Aco010731, Aco010432, Aco013744, Aco001667, Aco025446, Aco002154, Aco006867, Aco003355, Aco013383, Aco013729, Aco003525, Aco010323, Aco005781, Aco002042, Aco009427, Aco013645, Aco001929, Aco020805, Aco021449,
Aco028780, Aco010726, Aco013030, Aco023600, Aco002760, Aco007301, Aco023520, Aco004853, Aco008400, Aco003443, Aco015716, Aco008548, Aco013341, Aco024033, Aco011628, Aco004468, Aco026527, Aco017985, Aco027750, Aco016238, Aco027593, Aco022159, Aco013805, Aco004852, Aco006218,
Aco016573, Aco000311, Aco007784, Aco001891, Aco003384, Aco005659, Aco021386, Aco012023, Aco009932, Aco005044, Aco008416, Aco006115, Aco011426, Aco007645, Aco014653, Aco023474, Aco002886, Aco017925, Aco020155, Aco013904, Aco009396, Aco028413, Aco027719, Aco011926, Aco031839,
Aco007319, Aco002712, Aco015021, Aco011312, Aco022681, Aco008809, Aco027575, Aco009671, Aco008535, Aco001199, Aco024148, Aco008097, Aco017394, Aco013045, Aco024613, Aco002980, Aco027755, Aco021664, Aco021929, Aco015435, Aco009022, Aco019280, Aco023794, Aco005756, Aco019914,
Aco015694, Aco024070, Aco024354, Aco023899, Aco003766, Aco014698, Aco004415, Aco007946, Aco024108, Aco014453, Aco004436, Aco009050, Aco012949, Aco000769, Aco006135, Aco013359, Aco000953, Aco022649, Aco016851, Aco028589, Aco009243, Aco014776, Aco015684, Aco001276, Aco019421,
Aco025948, Aco009246, Aco027649, Aco005976, Aco020837, Aco018855, Aco006556, Aco025912, Aco016646, Aco013700, Aco001258, Aco012112, Aco000643, Aco011335, Aco014710, Aco008658, Aco026019, Aco018001, Aco013913, Aco031871, Aco011484, Aco002161, Aco028308, Aco019207, Aco017901,
Aco023501, Aco013982, Aco011524, Aco025050, Aco027862, Aco025307, Aco004285, Aco010967, Aco019878, Aco004905, Aco009195, Aco019377, Aco031521, Aco016117, Aco014305, Aco019991, Aco002817, Aco003202, Aco028549, Aco011067, Aco026020, Aco005318, Aco015244, Aco001230, Aco006983,
Aco010343, Aco001083, Aco008770, Aco026557, Aco001580, Aco017604, Aco007614, Aco001324, Aco009188, Aco030455, Aco001042, Aco008322, Aco001541, Aco020527, Aco006940, Aco022722, Aco010202, Aco020596, Aco006575, Aco013402, Aco012608, Aco005989, Aco002938, Aco003122, Aco000083,
Aco023748, Aco004465, Aco016235, Aco019368, Aco023898, Aco023225, Aco015424, Aco015160, Aco007222, Aco023790, Aco019076, Aco016888, Aco020181, Aco023422, Aco028570, Aco017753, Aco024755, Aco019462, Aco019992, Aco031117, Aco017234, Aco007700, Aco009270, Aco012667, Aco014273,
Aco010647, Aco011413, Aco006294, Aco000639, Aco030365, Aco006710, Aco001360, Aco027221, Aco018180, Aco004588, Aco014118, Aco030423, Aco016927, Aco004317, Aco018833, Aco028183, Aco000907, Aco000009, Aco013214, Aco011378, Aco031659, Aco017494, Aco014589, Aco027716, Aco016986,
Aco000460, Aco023195, Aco010527, Aco012950, Aco023172, Aco002230, Aco008830, Aco026250, Aco013013, Aco019401, Aco005487, Aco009609, Aco019861, Aco014713, Aco017537, Aco027611, Aco024160, Aco002325, Aco023107, Aco027897, Aco015180, Aco008585, Aco000107, Aco015538, Aco010803,
Aco010268, Aco016925, Aco014640, Aco031576, Aco000536, Aco026874, Aco008628, Aco018348, Aco015791, Aco018096, Aco018020, Aco029242, Aco006285, Aco015241, Aco019885, Aco017207, Aco023656, Aco013852, Aco016249, Aco024137, Aco009214, Aco021021, Aco020777, Aco018980, Aco006779,
Aco021414, Aco009284, Aco023289, Aco004798, Aco021560, Aco007551, Aco007258, Aco017774, Aco013478, Aco010206, Aco005029, Aco009368, Aco012235, Aco015751, Aco022847, Aco009184, Aco026107, Aco007930, Aco011887, Aco019086, Aco021247, Aco020009, Aco004076, Aco014304, Aco019523,
Aco004061, Aco009464, Aco025462, Aco020641, Aco012250, Aco015831, Aco008108, Aco018174, Aco010184, Aco018128, Aco022164, Aco005902, Aco012444, Aco012084, Aco027009, Aco020786, Aco014721, Aco011867, Aco028116, Aco003012, Aco023147, Aco013652, Aco009794, Aco014747, Aco024738,
Aco001444, Aco008789, Aco006249, Aco017545, Aco011909, Aco029779, Aco016844, Aco014783, Aco018262, Aco028868, Aco023184, Aco013186, Aco010487, Aco008026, Aco026592, Aco016594, Aco006470, Aco023387, Aco009023, Aco031806, Aco003503, Aco009495, Aco030500, Aco012533, Aco000839,
Aco030023, Aco002315, Aco005410, Aco012414, Aco029163, Aco018379, Aco005998, Aco013561, Aco002557, Aco002573, Aco002127, Aco025506, Aco008729, Aco004261, Aco013128, Aco019689, Aco021016, Aco022981, Aco015027, Aco004941, Aco003611, Aco001040, Aco014516, Aco015848, Aco005103,
Aco013157, Aco007714, Aco007570, Aco013971, Aco018153, Aco011805, Aco023894, Aco013857, Aco022158, Aco018488, Aco008882, Aco030414, Aco030705, Aco003376, Aco020573, Aco025755, Aco023482, Aco023545, Aco019690, Aco022288, Aco019711, Aco004196, Aco007605, Aco012366, Aco012441,
Aco000896, Aco017208, Aco006509, Aco021749, Aco006191, Aco003079, Aco007478, Aco015593, Aco019947, Aco018909, Aco018854, Aco005954, Aco015899, Aco016333, Aco011960, Aco014883, Aco017523, Aco002118, Aco010816, Aco003720, Aco002475, Aco004997, Aco015605, Aco006179, Aco012222,
Aco011184, Aco003989, Aco003087, Aco018257, Aco017345, Aco023430, Aco030049, Aco031598, Aco001857, Aco022511, Aco028994, Aco007528, Aco009417, Aco006919, Aco008136, Aco010421, Aco009410, Aco020497, Aco007804, Aco004507, Aco009323, Aco004688, Aco017874, Aco007850, Aco004421,
Aco009452, Aco006106, Aco029919, Aco016361, Aco001435, Aco028372, Aco016902, Aco011754, Aco015184, Aco019543, Aco007684, Aco014084, Aco000120, Aco007719, Aco022220, Aco013612, Aco015443, Aco009540, Aco001043, Aco001749, Aco010163, Aco015296, Aco030571, Aco007629, Aco007053,
Aco008543, Aco022639, Aco002718, Aco004069, Aco007216, Aco007841, Aco008094, Aco015281, Aco003700, Aco008674, Aco017159, Aco016605, Aco013464, Aco012930, Aco002658, Aco009183, Aco020901, Aco014739, Aco003757, Aco000367, Aco000526, Aco019686, Aco017478, Aco014915, Aco015265,
Aco029480, Aco027186, Aco019486, Aco002625, Aco029015, Aco024834, Aco023780, Aco031480, Aco002987, Aco011858, Aco020056, Aco016639, Aco021208, Aco009725, Aco015385, Aco000683, Aco023483, Aco016065, Aco026244, Aco005807, Aco018082, Aco003175, Aco020547, Aco015880, Aco025165,
Aco003945, Aco027070, Aco027842, Aco000055, Aco009727, Aco009687, Aco009190, Aco026905, Aco030383, Aco007769, Aco003090, Aco014293, Aco029055, Aco009227, Aco019460, Aco009977, Aco010187, Aco003467, Aco014989, Aco016346, Aco031020, Aco007911, Aco006729, Aco010621, Aco012929,
Aco008612, Aco018644, Aco004222, Aco031327, Aco010754, Aco009381, Aco024860, Aco022527, Aco000909, Aco002165, Aco018440, Aco004213, Aco017094, Aco014835, Aco028063, Aco009739, Aco010584, Aco016591, Aco024251, Aco000461, Aco021368, Aco017828, Aco000883, Aco000508, Aco018154,
Aco008481, Aco004788, Aco008325, Aco002907, Aco016133, Aco007811, Aco000341, Aco031277, Aco008972, Aco025692, Aco023132, Aco006058, Aco000983, Aco025401, Aco011565, Aco012337, Aco001197, Aco013418, Aco006275, Aco016274, Aco004437, Aco003366, Aco006440, Aco011683, Aco000376,
Aco000669, Aco000039, Aco010232, Aco010669, Aco013766, Aco013687, Aco008246, Aco031159, Aco001803, Aco003182, Aco002643, Aco016041, Aco024186, Aco015030, Aco013272, Aco019879, Aco008028, Aco000047, Aco027545, Aco022063, Aco026296, Aco005985, Aco004894, Aco016811, Aco028249,
Aco020120, Aco005761, Aco030389, Aco009007, Aco017363, Aco010480, Aco008978, Aco019218, Aco004993, Aco008044, Aco005210, Aco007878, Aco005518, Aco007183, Aco020392, Aco010499, Aco000833, Aco005983, Aco031128, Aco020262, Aco016537, Aco001678, Aco016982, Aco014711, Aco020323,
Aco027379, Aco010409, Aco026063, Aco019771, Aco000286, Aco017398, Aco013079, Aco008649, Aco000293, Aco005099, Aco022775, Aco008671, Aco003498, Aco019200, Aco003735, Aco028513, Aco000746, Aco000966, Aco003916, Aco014203, Aco010500, Aco021326, Aco009210, Aco017258, Aco001907,
Aco019411, Aco005910, Aco019295, Aco007190, Aco031310, Aco021584, Aco016087, Aco004380, Aco016031, Aco012024, Aco030810, Aco000238, Aco017118, Aco021508, Aco018714, Aco026733, Aco007829, Aco014938, Aco004308, Aco004644, Aco031021, Aco018518, Aco020304, Aco007404, Aco012558,
Aco005725, Aco006105, Aco030494, Aco005010, Aco012597, Aco006424, Aco005896, Aco030955, Aco001585, Aco008968, Aco019769, Aco006045, Aco003340, Aco014319, Aco002372, Aco007824, Aco027115, Aco004031, Aco011784, Aco008062, Aco017014, Aco022254, Aco002676, Aco007064, Aco005884,
Aco013520, Aco001994, Aco003071, Aco002617, Aco024443, Aco017097, Aco012126, Aco001269, Aco020449, Aco019532, Aco031836, Aco000542, Aco017903, Aco010511, Aco008206, Aco021215, Aco016618, Aco006162, Aco013992, Aco028417, Aco014010, Aco022943, Aco004857, Aco025797, Aco030546,
Aco007125, Aco031753, Aco026046, Aco008160, Aco017024, Aco000613, Aco007178, Aco015733, Aco031635, Aco009746, Aco017798, Aco003951, Aco026498, Aco018629, Aco001956, Aco015981, Aco011699, Aco025625, Aco020984, Aco002555, Aco019078, Aco003412, Aco014072, Aco005505, Aco019874,
Aco013875, Aco029155, Aco027425, Aco000767, Aco029494, Aco018608, Aco009868, Aco019619, Aco012856, Aco001557, Aco018810, Aco011609, Aco018874, Aco023165, Aco014954, Aco005920, Aco012650, Aco014873, Aco012342, Aco028480, Aco008747, Aco016473, Aco011400, Aco003397, Aco002846
